Organism: Halobacillus alkaliphilus. Proteins placed by automatic annotation (unreviewed entries).

Sub-pathway: betaine aldehyde from choline (cytochrome c reductase route)
Step 1 of 1: choline dehydrogenase (EC 1.1.99.1). Genes: SAMN05216353_109104 (A0A1I2LLY2), SAMN05216353_1524 (A0A1I2SJ83)
  choline + A = betaine aldehyde + AH2 [RHEA:17433]

Pathway: betaine biosynthesis via choline pathway (amine and polyamine biosynthesis) in Halobacillus alkaliphilus.
